Organism: Homo sapiens

Components:
BCL9L (B-cell CLL/lymphoma 9-like protein, UniProt Q86UU0)
PYGO2 (Pygopus homolog 2, UniProt Q9BRQ0)
ZMIZ1 (Zinc finger MIZ domain-containing protein 1, UniProt Q9ULJ6)

hu.MAP: huMAP3_03841.1
Evidence: machine learning method evidence used in automatic assertion (ECO:0008004)

Complex: Predicted complex BCL9L-PYGO2-ZMIZ1
Complex Portal accession: CPX-15430